Mismatch repair - Amycolatopsis mediterranei S699
KEGG pathway amn03430
Organism: Amycolatopsis mediterranei S699 (Prokaryotes > Bacteria > Actinomycetota > Amycolatopsis)
Genes are placed on KEGG's reference pathway by orthology. The organism may not use every step.
Class: Genetic Information Processing > Replication and repair

[Genes]
RAM_04075: DNA helicase II/ATP-dependent DNA helicase [K03657; EC 5.6.2.4]
RAM_05760: ATP-dependent DNA helicase [K03657; EC 5.6.2.4]
RAM_06255: ATP-dependent DNA helicase [K03657; EC 5.6.2.4]
RAM_41395: exodeoxyribonuclease VII large subunit [K03601; EC 3.1.11.6]
RAM_41405: exodeoxyribonuclease VII small subunit [K03602; EC 3.1.11.6]
RAM_01835: single-strand DNA-binding protein [K03111]
RAM_15370: single-strand DNA-binding protein [K03111]
RAM_31570: single-strand DNA-binding protein [K03111]
RAM_47675: single-strand DNA-binding protein [K03111]
dnaE (RAM_10970): DNA polymerase III subunit alpha [K02337; EC 2.7.7.7]
RAM_00010: DNA polymerase III subunit beta [K02338; EC 2.7.7.7]
RAM_45335: DNA polymerase III subunit beta [K02338; EC 2.7.7.7]
RAM_45750: DNA polymerase III subunits gamma/tau [K02343; EC 2.7.7.7]
RAM_34300: hypothetical protein [K02340; EC 2.7.7.7]
RAM_45090: DNA polymerase III subunit delta' [K02341; EC 2.7.7.7]
RAM_00870: DNA polymerase III subunit epsilon [K02342; EC 2.7.7.7]
RAM_11235: hypothetical protein [K02342; EC 2.7.7.7]
ligA (RAM_08480): NAD-dependent DNA ligase LigA [K01972; EC 6.5.1.2]
RAM_16125: DNA ligase (NAD+) [K01972; EC 6.5.1.2]
